RNA degradation - Providencia xihuensis
KEGG pathway pxh03018
Organism: Providencia xihuensis (Prokaryotes > Bacteria > Enterobacteria > Providencia)
Projected from a reference pathway through KEGG orthologs, so not all of it need apply to this organism.
Only part of this genome's gene assignments is listed here.
Class: Genetic Information Processing > Folding, sorting and degradation

## Genes
- pfkA (ACE2AL_19850): 6-phosphofructokinase 1 [K00850; EC 2.7.1.11]
- ppk1 (ACE2AL_09385): polyphosphate kinase [K00937; EC 2.7.4.1]
- pnp (ACE2AL_18645): polyribonucleotide nucleotidyltransferase [K00962; EC 2.7.7.8]
- pcnB (ACE2AL_05105): poly(A) polymerase [K00970; EC 2.7.7.19]
- eno (ACE2AL_05175): enolase 1/2/3 [K01689; EC 4.2.1.11]
- rho (ACE2AL_19250): transcription termination factor Rho [K03628]
- recQ (ACE2AL_19040): ATP-dependent DNA helicase RecQ [K03654; EC 5.6.2.4]
- hfq (ACE2AL_18945): host factor-I protein [K03666]
- rhlB (ACE2AL_19260): ATP-dependent RNA helicase RhlB [K03732; EC 5.6.2.7]
- dnaK (ACE2AL_03185): molecular chaperone DnaK [K04043]
- groL (ACE2AL_17425): chaperonin GroEL [K04077; EC 5.6.1.7]
- rne (ACE2AL_08905): ribonuclease E [K08300; EC 3.1.26.12]
- rppH (ACE2AL_15910): putative (di)nucleoside polyphosphate hydrolase [K08311; EC 3.6.1.-]
- rhlE (ACE2AL_14810): ATP-dependent RNA helicase RhlE [K11927; EC 5.6.2.7]
- rnr (ACE2AL_18915): ribonuclease R [K12573; EC 3.1.13.1]
